S-adenosylmethioninamine biosynthesis in Colius striatus

Class: Amine and polyamine biosynthesis. Proteins placed by automatic annotation (unreviewed entries).

Sub-pathway: S-adenosylmethioninamine from S-adenosyl-L-methionine
Step 1 of 1: adenosylmethionine decarboxylase (EC 4.1.1.50). Genes: N325_02218 (A0A091K7X4)
  S-adenosyl-L-methionine + H(+) = S-adenosyl 3-(methylsulfanyl)propylamine + CO2 [RHEA:15981]
